Beta-ketoadipate pathway in Teichococcus aestuarii

Class: Aromatic compound metabolism. Proteins placed by automatic annotation (unreviewed entries).

Sub-pathway: 5-oxo-4,5-dihydro-2-furylacetate from catechol
Step 3 of 3: muconolactone Delta-isomerase (EC 5.3.3.4). Genes: catC (CR165_12450, A0A2U1V3K1)
  (S)-muconolactone = (4,5-dihydro-5-oxofuran-2-yl)-acetate [RHEA:12348]
